Lipid metabolism > lipid degradation > phospholipase activities
Vanilla planifolia, MapMan bin assignment (PLAZA 5.0)

Identifier: 5.7.2
Parent bin: Lipid metabolism > lipid degradation
Child terms with annotated genes: Lipid metabolism > lipid degradation > phospholipase activities > phospholipase A1 activities (11); Lipid metabolism > lipid degradation > phospholipase activities > phospholipase A2 activities (10); Lipid metabolism > lipid degradation > phospholipase activities > phospholipase C activities (5); Lipid metabolism > lipid degradation > phospholipase activities > phospholipase D activities (6)

Lipid metabolism > lipid degradation > phospholipase activities > phospholipase A1 activities (11):
- HPP92_019505
- HPP92_005359
- HPP92_014691
- HPP92_008596
- HPP92_019497
- HPP92_008552
- HPP92_008553
- HPP92_009165
- HPP92_008901
- HPP92_009168
- HPP92_003656

Lipid metabolism > lipid degradation > phospholipase activities > phospholipase A2 activities (10):
- HPP92_004083
- HPP92_004107
- HPP92_005446
- HPP92_009353
- HPP92_012193
- HPP92_012664
- HPP92_013991
- HPP92_015682
- HPP92_017608
- HPP92_027227

Lipid metabolism > lipid degradation > phospholipase activities > phospholipase C activities (5):
- HPP92_009903
- HPP92_014975
- HPP92_018035
- HPP92_025148
- HPP92_025150

Lipid metabolism > lipid degradation > phospholipase activities > phospholipase D activities (6):
HPP92_001312 HPP92_002043 HPP92_008765 HPP92_010343 HPP92_019940 HPP92_022122
